One subsystem of EMBL GEMs Rhodospira trueperi ATCC 700224, a genome-scale metabolic model of Rhodospira trueperi ATCC 700224: 3 reactions and 3 genes.
The model file names no subsystems; reactions are grouped by the subsystem or pathway that their identifiers have in BiGG, VMH, KEGG or MetaCyc, so a group may be only a fragment of its pathway.

1. D Fructose 1 phosphate D glyceraldehyde 3 phosphate lyase, EC 4.1.2.13
   D-Fructose 1-phosphate <-> Dihydroxyacetone phosphate + D-Glyceraldehyde  (cytosol)
   Genes: WP_092787315.1

2. Mannose 1 phosphate guanylyltransferase, EC 2.7.7.13
   GTP + H+ + D-Mannose 1-phosphate -> GDP-D-mannose + Diphosphate  (cytosol)
   Genes: WP_092784048.1

3. D sorbitol dehydrogenase  D fructose producing, EC 1.1.1.15
   NAD+ + D-Sorbitol -> D-Fructose + H+ + NADH  (cytosol)
   Genes: WP_092781338.1

Subsystem: Fructose and mannose metabolism